# Enzyme classification > EC_1 oxidoreductases > EC_1.10 oxidoreductase acting on diphenol or related substance as donor

Organism: Coffea canephora
Source: MapMan bin assignment (PLAZA 5.0)

Genes assigned to this bin (40):
- Cc00_g22070
- Cc00_g22080
- Cc00_g23570
- Cc01_g00360
- Cc01_g06720
- Cc01_g13110
- Cc01_g13860
- Cc01_g13870
- Cc01_g14840
- Cc01_g16070
- Cc02_g04170
- Cc02_g05960
- Cc02_g10660
- Cc02_g10670
- Cc02_g17410
- Cc02_g39610
- Cc04_g06530
- Cc04_g06550
- Cc05_g04330
- Cc05_g04680
- Cc06_g01880
- Cc07_g05660
- Cc07_g05670
- Cc07_g09690
- Cc07_g15590
- Cc07_g15600
- Cc07_g15610
- Cc08_g12940
- Cc09_g01530
- Cc09_g04350
- Cc10_g00910
- Cc10_g06200
- Cc10_g06210
- Cc10_g06230
- Cc10_g06240
- Cc10_g06250
- Cc10_g06430
- Cc10_g11480
- Cc10_g11750
- Cc11_g08850

Identifier: 50.1.10
Parent bin: Enzyme classification > EC_1 oxidoreductases
